A KEGG organism pathway
Organism: Virgibacillus halodenitrificans (Prokaryotes > Bacteria > Bacilli > Virgibacillus)
The steps and any description are KEGG's general ones. This genome's genes are matched to them by orthology.

## Genes
  BME96_03835: hypothetical protein [K02342; EC 2.7.7.7]
  BME96_07570: DNA polymerase III subunit alpha [K02337; EC 2.7.7.7]
  polC (BME96_10580): PolC-type DNA polymerase III [K03763; EC 2.7.7.7]
  BME96_00195: DNA polymerase III subunit gamma/tau [K02343; EC 2.7.7.7]
  BME96_00245: DNA polymerase III subunit delta' [K02341; EC 2.7.7.7]
  BME96_08460: DNA polymerase III subunit delta [K02340; EC 2.7.7.7]
  BME96_00010: DNA polymerase III subunit beta [K02338; EC 2.7.7.7]
  BME96_12585: DNA helicase [K02314; EC 5.6.2.3]
  BME96_18750: replicative DNA helicase [K02314; EC 5.6.2.3]
  BME96_08620: DNA primase [K02316; EC 2.7.7.101]
  BME96_18780: single-stranded DNA-binding protein [K03111]
  rnhA (BME96_13190): ribonuclease HI [K03469; EC 3.1.26.4]
  BME96_17920: hypothetical protein [K03469; EC 3.1.26.4]
  BME96_10845: ribonuclease HII [K03470; EC 3.1.26.4]
  BME96_07785: ribonuclease HIII [K03471; EC 3.1.26.4]
  BME96_07645: DNA polymerase I [K02335; EC 2.7.7.7]
  ligA (BME96_02835): DNA ligase (NAD(+)) LigA [K01972; EC 6.5.1.2]

The pathway described above: DNA replication - Virgibacillus halodenitrificans
KEGG pathway vhl03030
Class: Genetic Information Processing > Replication and repair
